FMN biosynthesis in Sarcophilus harrisii

Class: Cofactor biosynthesis. Proteins placed by automatic annotation (unreviewed entries).

Sub-pathway: FMN from riboflavin (ATP route)
Step 1 of 1: riboflavin kinase (EC 2.7.1.26). Genes: ENSSHAG00000002243.2 (G3VH79), ENSSHAG00000026733.1 (A0A7N4P5K4), ENSSHAG00000023673.1 (A0A7N4PQT3), RFK (A0A7N4V7T4)
  riboflavin + ATP = FMN + ADP + H(+) [RHEA:14357]
